Organism: Dokdonia sinensis. Proteins placed by automatic annotation (unreviewed entries).

Sub-pathway: protein N(6)-(lipoyl)lysine from octanoyl-[acyl-carrier-protein]
Step 1 of 2: lipoyl(octanoyl) transferase (EC 2.3.1.181). Genes: lipB (EAX61_13115, A0A3M0FVN9)
  octanoyl-[ACP] + L-lysyl-[protein] = N(6)-octanoyl-L-lysyl-[protein] + holo-[ACP] + H(+) [RHEA:17665]
Step 2 of 2: lipoyl synthase (EC 2.8.1.8). Genes: lipA (EAX61_00505, A0A3M0GFM7)
  [[Fe-S] cluster scaffold protein carrying a second [4Fe-4S](2+) cluster] + N(6)-octanoyl-L-lysyl-[protein] + 2 oxidized [2Fe-2S]-[ferredoxin] + 2 S-adenosyl-L-methionine + 4 H(+) = [[Fe-S] cluster scaffold protein] + N(6)-[(R)-dihydrolipoyl]-L-lysyl-[protein] + 4 Fe(3+) + 2 hydrogen sulfide + 2 5'-deoxyadenosine + 2 L-methionine + 2 reduced [2Fe-2S]-[ferredoxin] [RHEA:16585]

Pathway: protein lipoylation via endogenous pathway (protein modification) in Dokdonia sinensis.
